# TGF-beta signaling pathway - Argiope bruennichi (wasp spider)
KEGG pathway abru04350
Organism: Argiope bruennichi (wasp spider) (Eukaryotes > Animals > other Arthropods > Chelicerates)
Projected from a reference pathway through KEGG orthologs, so not all of it need apply to this organism.
Class: Environmental Information Processing > Signal transduction

Interactions and regulation (reference wiring, genes placed by orthology):
Key: -> activation, -| inhibition, => induced expression, =| repressed expression, --- binding, -+- dissociation, ..> indirect effect, -/- lost interaction, ... state change.
dpp/129972094 [BMP2]/129963324 [BMP2] -> sax group (sax, 129963030 [BMPR1B], 129968980 [ACVR1], 129969218 [ACVR1])
sax group -> Mad (phosphorylation)
sax group --- 129963781 [BMPR2]/129981369 [BMPR2]; 129976401 [NEO1]/129964241 [NEO1]
129976646 [INHBB] -> sax group
129988145 [RGMA] --- sax group
Mad -> Med
129985332 [CHRD] -| dpp group (dpp, gbb, 129972094 [BMP2], 129963324 [BMP2])
dpp group -> 129963781 [BMPR2]/129981369 [BMPR2]
129968682 [NOG]/129976746 [NOG] -| dpp group
129989344 [BAMBI]/129961935 [BAMBI] -| sax group
the complex of Med + Mad => 129958616 [ID2]/129962715 [EMC]
rl -| Mad; Smox
Smox -> Med
129989344 [BAMBI]/129961935 [BAMBI] -| babo/129983793 [TGFBR1]
babo/129983793 [TGFBR1] -> Smox (phosphorylation)
Dad -| Smox; Mad
Dad --- Smurf
Smurf -| babo/129983793 [TGFBR1]
Sara -+- Smox
the complex of Med + Smox -> the complex of Dp + 129971456 [E2F4_5] + 129963562 [RBL1]
the complex of 129984319 [SKP1]/129984631 [SKP1]/129963064 [SKP1] + 129966596 [CUL1]/129958284 [CUL1] + Roc1a -| Smox
Snoo --- the complex of HDAC1 + 129988398 [SIN3A]/129980859 [SIN3A]
the complex of Snoo + HDAC1 + 129988398 [SIN3A]/129980859 [SIN3A] -| Med
129971116 [TGIF1] group (129971116 [TGIF1], 129960099 [TGIF1], 129963363 [TGIF1], 129963545 [TGIF1]) -| Smox
Fs -| 129976646 [INHBB]
129976646 [INHBB] -> put
129989344 [BAMBI]/129961935 [BAMBI] -| sax/129968980 [ACVR1]/129969218 [ACVR1]
sax/129968980 [ACVR1]/129969218 [ACVR1] -> Smox (phosphorylation)
mts/Pp2A-29B -> 129976707 [RPS6KB] (dephosphorylation)
the complex of Med + Smox => 129972369 [PITX2]

Genes:
129985332: dorsal-ventral patterning protein Sog-like isoform X1 [K04657]
129968682: noggin-2-like [K04658]
129976746: noggin-2-like [K04658]
Fs (129961192): follistatin-like [K04661]
129972094: bone morphogenetic protein 7-like [K21283]
129963324: bone morphogenetic protein 2-like isoform X1 [K21283]
dpp (129963883): bone morphogenetic protein 2-like [K04662]
129976646: inhibin beta B chain-like [K22687]
gbb (129972524): bone morphogenetic protein 5-like [K16621]
129963030: bone morphogenetic protein receptor type-1B-like [K13578; EC 2.7.11.30]
sax (129968535): activin receptor type-1-like [K04675; EC 2.7.11.30]
129968980: activin receptor type-1-like isoform X1 [K04675; EC 2.7.11.30]
129969218: activin receptor type-1-like [K04675; EC 2.7.11.30]
129963781: serine/threonine-protein kinase dst1-like [K04671; EC 2.7.11.30]
129981369: uncharacterized protein LOC129981369 [K04671; EC 2.7.11.30]
129976401: neogenin-like isoform X1 [K06766]
129964241: neogenin-like isoform X1 [K06766]
129988145: repulsive guidance molecule A-like [K23096]
129983793: TGF-beta receptor type-1-like isoform X1 [K04674; EC 2.7.11.30]
babo (129988079): TGF-beta receptor type-1-like isoform X1 [K04674; EC 2.7.11.30]
put (129959987): activin receptor type-2A-like [K13596; EC 2.7.11.30]
129989344: BMP and activin membrane-bound inhibitor homolog [K10162]
129961935: BMP and activin membrane-bound inhibitor homolog [K10162]
Mad (129963340): protein mothers against dpp-like isoform X1 [K04676]
Smox (129960158): mothers against decapentaplegic homolog 3-like [K23605]
Med (129957083): mothers against decapentaplegic homolog 4-like isoform X1 [K04501]
Dad (129963134): mothers against decapentaplegic homolog 6-like isoform X1 [K04677]
Smurf (129974980): E3 ubiquitin-protein ligase SMURF2-like isoform X1 [K04678; EC 2.3.2.26]
Sara (129959627): zinc finger FYVE domain-containing protein 9-like isoform X1 [K04679]
Roc1a (129968423): RING-box protein 1A [K03868; EC 2.3.2.32]
129966596: cullin-1-like [K03347]
129958284: cullin-1-like isoform X1 [K03347]
129984319: S-phase kinase-associated protein 1-like [K03094]
129984631: S-phase kinase-associated protein 1-like [K03094]
129963064: S-phase kinase-associated protein 1 [K03094]
rl (129981051): mitogen-activated protein kinase 1-like isoform X1 [K04371; EC 2.7.11.24]
129968218: uncharacterized protein LOC129968218 [K04513]
129957287: ras-like GTP-binding protein O-RHO [K04513]
129988210: rho-related GTP-binding protein RhoE-like [K04513]
129963215: rho-related GTP-binding protein RhoA-B-like [K04513]
129963867: ras-like GTP-binding protein rhoA [K04513]
Rho1 (129981222): ras-like GTP-binding protein Rho1 [K04513]
Pp2A-29B (129965783): serine/threonine-protein phosphatase 2A 65 kDa regulatory subunit A alpha isoform-like [K03456]
mts (129957145): serine/threonine-protein phosphatase 2A catalytic subunit beta isoform [K04382; EC 3.1.3.16]
129976707: ribosomal protein S6 kinase beta-1-like [K04688; EC 2.7.11.1]
129958616: DNA-binding protein inhibitor ID-2-like [K17693]
129962715: DNA-binding protein inhibitor ID-2-like [K17696]
129963562: retinoblastoma-like protein 1 [K04681]
129971456: transcription factor E2F5-like isoform X1 [K04682]
Dp (129965766): transcription factor Dp-1-like isoform X1 [K04683]
129983648: CREB-binding protein-like [K04498; EC 2.3.1.48]
129958661: histone lysine acetyltransferase CREBBP-like isoform X1 [K04498; EC 2.3.1.48]
Snoo (129966055): ski oncogene-like isoform X1 [K26503]
129988398: paired amphipathic helix protein Sin3b-like isoform X1 [K11644]
129980859: paired amphipathic helix protein Sin3b-like [K11644]
HDAC1 (129963053): histone deacetylase 2-like [K06067; EC 3.5.1.98]
129971116: homeobox protein AKR-like [K19383]
129960099: homeobox protein AKR-like isoform X1 [K19383]
129963363: homeobox protein AKR-like [K19383]
129963545: homeobox protein AKR-like isoform X1 [K19383]
129972369: pituitary homeobox x-like [K04686]
